RNA processing > pre-mRNA splicing > U2-type-intron-specific major spliceosome > U2 small nuclear ribonucleoprotein particle (snRNP) > protein factor (U2B)
Lonicera japonica, MapMan bin assignment (PLAZA 5.0)

Identifier: 16.2.1.2.2
Parent bin: RNA processing > pre-mRNA splicing > U2-type-intron-specific major spliceosome > U2 small nuclear ribonucleoprotein particle (snRNP)

Genes assigned to this bin (1):
- Lj2A1095G43
